L-tryptophan biosynthesis in Nocardioides exalbidus

Class: Amino-acid biosynthesis. Proteins placed by automatic annotation (unreviewed entries).

Sub-pathway: L-tryptophan from chorismate
Step 2 of 5: anthranilate phosphoribosyltransferase (EC 2.4.2.18). Genes: trpD (SAMN04489844_4250, A0A1H5A1T9)
  N-(5-phospho-beta-D-ribosyl)anthranilate + diphosphate = 5-phospho-alpha-D-ribose 1-diphosphate + anthranilate [RHEA:11768]
Step 4 of 5: indole-3-glycerol-phosphate synthase (EC 4.1.1.48). Genes: trpC (SAMN04489844_3470, A0A1H4X6B3)
  1-(2-carboxyphenylamino)-1-deoxy-D-ribulose 5-phosphate + H(+) = (1S,2R)-1-C-(indol-3-yl)glycerol 3-phosphate + CO2 + H2O [RHEA:23476]
Step 5 of 5: tryptophan synthase (EC 4.2.1.20). Genes: trpB (SAMN04489844_3471, A0A1H4X6F6), trpA (SAMN04489844_3472, A0A1H4X722)
  (1S,2R)-1-C-(indol-3-yl)glycerol 3-phosphate + L-serine = D-glyceraldehyde 3-phosphate + L-tryptophan + H2O [RHEA:10532]
